EMBL GEMs Scytonema hofmannii PCC 7110: Folate Metabolism
Organism: Scytonema hofmannii PCC 7110
14 reactions and 15 genes.
The model file names no subsystems; reactions are grouped by the subsystem or pathway that their identifiers have in BiGG, VMH, KEGG or MetaCyc, so a group may be only a fragment of its pathway.

- 2-Amino-4-hydroxy-6-(erythro-1,2,3-trihydroxypropyl)dihydropteridine triphosphate + 3 H2O -> Dihydroneopterin + 2 H+ + 3 Phosphate in the cytosol. Alkaline phosphatase  Dihydroneopterin (EC 3.1.3.1), encoded by WP_017745064.1.
- Glycolaldehyde + H2O + NAD+ -> Glycolate + 2 H+ + NADH in the cytosol. Glycolaldehyde dehydrogenase (EC 1.2.1.21), encoded by WP_017740423.1 or WP_017742146.1 or WP_017746980.1.
- ATP + 2 Amino 4 hydroxy 6 hydroxymethyl 7 8 dihydropteridine -> AMP + H+ + 2 Amino 4 hydroxy 6 hydroxymethyl 7 8 dihydropteridine diphosphate in the cytosol. 2-amino-4-hydroxy-6-hydroxymethyldihydropteridine diphosphokinase, encoded by WP_017749127.1.
- 4-Aminobenzoate + 2 Amino 4 hydroxy 6 hydroxymethyl 7 8 dihydropteridine diphosphate -> Dihydropteroate + Diphosphate in the cytosol. Dihydropteroate synthase (EC 2.5.1.15), encoded by WP_017749127.1.
- 5-Formyltetrahydrofolate + H+ -> H2O + 5,10-Methenyltetrahydrofolate in the cytosol. Aminomethyltransferase (EC 2.1.2.10), encoded by WP_017744994.1 or WP_017748053.1.
- H2O + 5,10-Methenyltetrahydrofolate <-> 10-Formyltetrahydrofolate + H+ in the cytosol. Methenyltetrahydrofolate cyclohydrolase (EC 3.5.4.9), encoded by WP_017740779.1 or WP_026134879.1.
- 10-Formyltetrahydrofolate + H2O -> Formate + H+ + 5,6,7,8-Tetrahydrofolate in the cytosol. Formyltetrahydrofolate deformylase (EC 3.5.1.10), encoded by WP_017739666.1.
- ATP + Formate + 5,6,7,8-Tetrahydrofolate -> 10-Formyltetrahydrofolate + ADP + Phosphate in the cytosol. Formate-tetrahydrofolate ligase (EC 6.3.4.3), encoded by WP_017740779.1.
- Glycine + NAD+ + 5,6,7,8-Tetrahydrofolate -> CO2 + 5,10-Methylenetetrahydrofolate + NADH + Ammonium in the cytosol. Glycine Cleavage System (EC 2.1.2.10), encoded by WP_017744992.1 and WP_017744993.1 and WP_017744994.1 and WP_017746360.1.
- 5,10-Methylenetetrahydrofolate + NADP+ <-> 5,10-Methenyltetrahydrofolate + NADPH in the cytosol. Methylenetetrahydrofolate dehydrogenase (NADP) (EC 1.5.1.5), encoded by WP_017740779.1 or WP_026134879.1.
- H2O + 5,10-Methenyltetrahydrofolate -> 5-Formyltetrahydrofolate + H+ in the cytosol. Tetrahydrofolate aminomethyltransferase (EC 2.1.2.10), no gene assigned.
- 5-Formyltetrahydrofolate + ATP -> ADP + 5,10-Methenyltetrahydrofolate + Phosphate in the cytosol. 5 formethyltetrahydrofolate cyclo ligase (EC 6.3.3.2), encoded by WP_017748053.1.
- 5,10-Methylenetetrahydrofolate + NAD+ -> 5,10-Methenyltetrahydrofolate + NADH in the cytosol. Methylenetetrahydrofolate dehydrogenase  NAD (EC 1.5.1.15), encoded by WP_017740779.1 or WP_017748358.1.
- 2 H+ + 5,10-Methylenetetrahydrofolate + NADPH -> 5-Methyltetrahydrofolate + NADP+ in the cytosol. 5 10 methylenetetrahydrofolatereductase  NADPH (EC 1.5.1.20), encoded by WP_017749277.1.